Methane metabolism - Elioraea tepida
KEGG pathway elio00680
Organism: Elioraea tepida (Prokaryotes > Bacteria > Alphaproteobacteria > Elioraea)
Derived from the reference map by orthology, which does not show that the pathway is active here.
Class: Metabolism > Energy metabolism

Methane is metabolized principally by methanotrophs and methanogens in the global carbon cycle. Methanotrophs consume methane as the only source of carbon, while methanogens produce methane as a metabolic byproduct. Methylotrophs, which are microorganisms that can obtain energy for growth by oxidizing one-carbon compounds, such as methanol and methane, are situated between methanotrophs and methanogens. Methanogens can obtain energy for growth by converting a limited number of substrates to methane under anaerobic conditions. Three types of methanogenic pathways are known: CO2 to methane, methanol to methane, and acetate to methane. Methanogens use 2-mercaptoethanesulfonate (CoM; coenzyme M) as the terminal methyl carrier in methanogenesis and have four enzymes for CoM biosynthesis. Coenzyme B-Coenzyme M heterodisulfide reductase (Hdr), requiring for the final reaction steps of methanogenic pathway, is divided into two types: cytoplasmic HdrABC in most methanogens and membrane-bound HdrED in Methanosarcina species. In methanotrophs and methyltrophs methane is oxidized to form formaldehyde, which is at the diverging point for further oxidation to CO2 for energy source and assimilation for biosynthesis. There are three pathways that convert formaldehyde to C2 or C3 compounds: serine pathway, ribulose monophosphate pathway, and xylulose monophosphate pathway. The first two pathways are found in prokaryotes and the third is found in yeast. As a special case of methylotrophs, various amines can be used as carbon sources in trimethylamine metabolism.

## Serine biosynthesis, glycerate-3P => serine (module M00020, complete in this genome)
1. 3-Phospho-D-glycerate => 3-Phosphonooxypyruvate. 3-Phospho-D-glycerate + NAD+ <=> 3-Phosphonooxypyruvate + NADH + H+ (R01513, EC 1.1.1.95). Catalysed by D-3-phosphoglycerate dehydrogenase / 2-oxoglutarate reductase: KO353_13890, KO353_00905, serA (KO353_03700), KO353_03795, KO353_10290.
2. 3-Phosphonooxypyruvate => O-Phospho-L-serine. O-Phospho-L-serine + 2-Oxoglutarate <=> 3-Phosphonooxypyruvate + L-Glutamate (R04173, EC 2.6.1.52). Catalysed by phosphoserine aminotransferase: KO353_03695.
3. O-Phospho-L-serine => L-Serine. O-Phospho-L-serine + H2O <=> L-Serine + Orthophosphate (R00582, EC 3.1.3.3). Catalysed by phosphoserine phosphatase: serB (KO353_13855).

## Formaldehyde assimilation, serine pathway (module M00346, partly present)
1. Glycine => L-Serine. 5,10-Methylenetetrahydrofolate + Glycine + H2O <=> Tetrahydrofolate + L-Serine (R00945, EC 2.1.2.1). Catalysed by glycine hydroxymethyltransferase: KO353_02200.
2. L-Serine => Hydroxypyruvate. L-Serine + Glyoxylate <=> Hydroxypyruvate + Glycine (R00588, EC 2.6.1.45). Catalysed by alanine-glyoxylate transaminase / serine-glyoxylate transaminase / serine-pyruvate transaminase: KO353_04030, KO353_08320.
3. Hydroxypyruvate => D-Glycerate. Reaction R01388. No gene is listed for this step.
4. D-Glycerate => 2-Phospho-D-glycerate. D-Glycerate + ATP <=> 2-Phospho-D-glycerate + ADP (R08572, EC 2.7.1.165). Catalysed by glycerate 2-kinase: KO353_10865.
5. 2-Phospho-D-glycerate <=> Phosphoenolpyruvate. 2-Phospho-D-glycerate <=> Phosphoenolpyruvate + H2O (R00658, EC 4.2.1.11). Catalysed by enolase 1/2/3: eno (KO353_00770).
6. Phosphoenolpyruvate => Oxaloacetate. Reaction R00345. No gene is listed for this step.
7. Oxaloacetate => (S)-Malate. (S)-Malate + NAD+ <=> Oxaloacetate + NADH + H+ (R00342, EC 1.1.1.37). Catalysed by malate dehydrogenase: mdh (KO353_10185).
8. (S)-Malate => L-Malyl-CoA. Reaction R01256. No gene is listed for this step.
9. L-Malyl-CoA => Glyoxylate. Reaction R00473. No gene is listed for this step.
10. Glyoxylate => Glycine. Reaction R00588 (KO353_04030, KO353_08320), as in step 2 of module M00346.

## Further reactions
* Acetate <=> Acetyl phosphate. ATP + Acetate <=> ADP + Acetyl phosphate (R00315, EC 2.7.2.1). Catalysed by acetate kinase: KO353_13340.
* Acetate <=> Acetyl-CoA. ATP + Acetate + CoA <=> AMP + Diphosphate + Acetyl-CoA (R00235, EC 6.2.1.1). Catalysed by acetyl-CoA synthetase: acs (KO353_09220).
* (2R)-3-Sulfolactate => 3-Sulfopyruvate. (2R)-3-Sulfolactate + NAD+ <=> 3-Sulfopyruvate + NADH + H+ (R07136, EC 1.1.1.37). Catalysed by malate dehydrogenase: mdh.
* Glycerone phosphate <=> D-Fructose 1,6-bisphosphate. D-Fructose 1,6-bisphosphate <=> Glycerone phosphate + D-Glyceraldehyde 3-phosphate (R01068, EC 4.1.2.13). Catalysed by fructose-bisphosphate aldolase, class I: KO353_04310.
* D-Fructose 1,6-bisphosphate => D-Fructose 6-phosphate. D-Fructose 1,6-bisphosphate + H2O <=> D-Fructose 6-phosphate + Orthophosphate (R00762, EC 3.1.3.11). Catalysed by fructose-1,6-bisphosphatase II / sedoheptulose-1,7-bisphosphatase: glpX (KO353_00525).
* D-Fructose 6-phosphate => D-Fructose 1,6-bisphosphate. ATP + D-Fructose 6-phosphate <=> ADP + D-Fructose 1,6-bisphosphate (R00756, EC 2.7.1.11). Catalysed by ATP-dependent phosphofructokinase / diphosphate-dependent phosphofructokinase: KO353_14900.
* L-Serine => 5,10-Methylenetetrahydromethanopterin. L-Serine + 5,6,7,8-Tetrahydromethanopterin <=> 5,10-Methylenetetrahydromethanopterin + Glycine + H2O (R09099, EC 2.1.2.1). Catalysed by glycine hydroxymethyltransferase: KO353_02200.
* 2-Phospho-D-glycerate <=> 3-Phospho-D-glycerate (R01518, EC 5.4.2.12). Catalysed by 2,3-bisphosphoglycerate-independent phosphoglycerate mutase: gpmI (KO353_08250).
* Formate => CO2. Formate + NAD+ <=> H+ + CO2 + NADH (R00519, EC 1.17.1.9). Catalysed by formate dehydrogenase major subunit: KO353_06280; formate dehydrogenase iron-sulfur subunit: fdh3B (KO353_06275); formate dehydrogenase subunit gamma: KO353_06270.
* Pyruvate => Phosphoenolpyruvate. ATP + Pyruvate + H2O <=> AMP + Phosphoenolpyruvate + Orthophosphate (R00199, EC 2.7.9.2). Catalysed by pyruvate, water dikinase: ppsA (KO353_06140).
* Coenzyme F420 => Reduced coenzyme F420. Coenzyme F420 + Hydrogen <=> Reduced coenzyme F420 (R03025, EC 1.12.98.1). Catalysed by coenzyme F420 hydrogenase subunit beta: KO353_07150.
* N-Methyl-L-glutamate => Formaldehyde. N-Methyl-L-glutamate + Acceptor + H2O <=> L-Glutamate + Formaldehyde + Reduced acceptor (R00609, EC 1.5.99.5). Catalysed by methylglutamate dehydrogenase subunit B: KO353_13175; methylglutamate dehydrogenase subunit D: KO353_13165.

## Compounds on the reference map, across all species
CO2; Pyruvate; Acetyl-CoA; Acetate; Oxaloacetate; Glycine; Glyoxylate; Formate; L-Serine; Formaldehyde; Phosphoenolpyruvate; L-Tyrosine; D-Fructose 6-phosphate; Tetrahydrofolate; Glycerone phosphate; D-Glyceraldehyde 3-phosphate; Methanol; 5,10-Methylenetetrahydrofolate; (S)-Malate; Hydroxypyruvate; Glycerone; 3-Phospho-D-glycerate; D-Ribulose 5-phosphate; Methylamine; Acetyl phosphate; D-Xylulose 5-phosphate; CO; D-Glycerate; 2-Oxoadipate; D-Fructose 1,6-bisphosphate; Tyramine; Dimethylamine; Trimethylamine; Sulfoacetaldehyde; 2-Phospho-D-glycerate; Methanofuran; Coenzyme F420; Formylmethanofuran; O-Phospho-L-serine; S-Formylglutathione; N-Methyl-L-glutamate; Reduced coenzyme F420; Trimethylamine N-oxide; 5,6,7,8-Tetrahydromethanopterin; 5-Formyl-5,6,7,8-tetrahydromethanopterin; Methane; 3-Phosphonooxypyruvate; Coenzyme M; 2-(Methylthio)ethanesulfonate; 5,10-Methenyltetrahydromethanopterin; L-Malyl-CoA; 5,10-Methylenetetrahydromethanopterin; 5-Methyl-5,6,7,8-tetrahydromethanopterin; Coenzyme B; 5-Amino-6-(1-D-ribitylamino)uracil; Coenzyme M 7-mercaptoheptanoylthreonine-phosphate heterodisulfide; 3-Sulfopyruvate; D-arabino-Hex-3-ulose 6-phosphate; (2R)-O-Phospho-3-sulfolactate; (2R)-3-Sulfolactate; S-(Hydroxymethyl)glutathione; (R)-(Homo)2-citrate; 2-Oxopimelate; 2-Oxosuberate; 7-Oxoheptanoic acid; 7-Mercaptoheptanoic acid; 7-Mercaptoheptanoylthreonine; (-)-threo-Iso(homo)2-citrate; (R)-(Homo)3-citrate; (-)-threo-Iso(homo)3-citrate; 5-Methyl-H4SPT; Tetrahydrosarcinapterin; Coenzyme F420-3; Coenzyme F420-1; Coenzyme F420-0; 7,8-Didemethyl-8-hydroxy-5-deazariboflavin; (2S)-Lactyl-2-diphospho-5'-guanosine; (2S)-2-Phospholactate; cis-(Homo)2-aconitate; cis-(Homo)3-aconitate; gamma-Glutamyltyramine; (5-Formylfuran-3-yl)methyl phosphate; [5-(Aminomethyl)furan-3-yl]methyl phosphate; [5-(Aminomethyl)furan-3-yl]methyl diphosphate; (4-{4-[2-(gamma-L-Glutamylamino)ethyl]phenoxymethyl}furan-2-yl)methanamine; 5-Amino-5-(4-hydroxybenzyl)-6-(D-ribitylimino)-5,6-dihydrouracil; Dehydro coenzyme F420-0; Enolpyruvoyl-2-diphospho-5'-guanosine

## Modules complete in this genome
* Serine biosynthesis, glycerate-3P => serine (M00020)

## Related pathways
* Glycolysis / Gluconeogenesis; Pentose phosphate pathway; Glycine, serine and threonine metabolism; Lysine biosynthesis; Glyoxylate and dicarboxylate metabolism; Other carbon fixation pathways; Riboflavin metabolism; Folate biosynthesis; Nitrogen metabolism; Sulfur metabolism
